A KEGG organism pathway
Organism: Sinomicrobium kalidii (Prokaryotes > Bacteria > Bacteroidota > Sinomicrobium)
The steps and any description are KEGG's general ones. This genome's genes are matched to them by orthology.
Only part of this genome's gene assignments is listed here.

Genes:
* ppk1 (LS482_00955): polyphosphate kinase 1 [K00937; EC 2.7.4.1]
* ppk1 (LS482_19425): polyphosphate kinase 1 [K00937; EC 2.7.4.1]
* atpB (LS482_08125): F-type H+-transporting ATPase subunit a [K02108]
* atpE (LS482_08120): F-type H+-transporting ATPase subunit c [K02110]
* atpA (LS482_08105): F-type H+/Na+-transporting ATPase subunit alpha [K02111; EC 7.1.2.2, 7.2.2.1]
* atpD (LS482_10735): F-type H+/Na+-transporting ATPase subunit beta [K02112; EC 7.1.2.2, 7.2.2.1]
* atpH (LS482_08110): F-type H+-transporting ATPase subunit delta [K02113]
* atpG (LS482_08100): F-type H+-transporting ATPase subunit gamma [K02115]
* cyoE (LS482_05470): heme o synthase [K02257; EC 2.5.1.141]
* LS482_05465: cytochrome c oxidase subunit 3 [K02276; EC 7.1.1.9]
* ccoN (LS482_13180): cytochrome c oxidase cbb3-type subunit I/II [K15862; EC 7.1.1.9]

Name of this pathway: Oxidative phosphorylation - Sinomicrobium kalidii
KEGG pathway sinh00190
Class: Metabolism > Energy metabolism

Modules complete in this genome:
* Cytochrome c oxidase, cbb3-type (M00156)
* Cytochrome c oxidase, prokaryotes (M00155)
* F-type ATPase, prokaryotes and chloroplasts (M00157)
